Proline biosynthesis in Halorarius litoreus BND22

Genome GCF_024362405.1 (Euryarchaeota); 1 of 4 orthologous groups present.

- OCDMu, Ornithine cyclodeaminase (COG2423; EC 4.3.1.12): NL126_RS03245 (WP_255197479.1, 324 aa), NL126_RS07200 (WP_255198248.1, 295 aa), NL126_RS07560 (WP_255198312.1, 333 aa), NL126_RS18125 (WP_255196288.1, 105 aa), NL126_RS18135 (WP_255196289.1, 147 aa), NL126_RS18305 (WP_255196324.1, 330 aa)
Not found in this genome: ProB (COG0263), ProA (COG0014), ProC (COG0345)
